Organism: Herbaspirillum seropedicae SmR1. Proteins placed by automatic annotation (unreviewed entries).

Sub-pathway: dUMP from dCTP (dUTP route)
Step 1 of 2: dCTP deaminase (EC 3.5.4.13). Genes: dcd (Hsero_3455, D8IPN8)
  dCTP + H2O + H(+) = dUTP + NH4(+) [RHEA:22680]
Step 2 of 2: dUTP diphosphatase (EC 3.6.1.23). Genes: dut (Hsero_1401, D8IP97)
  dUTP + H2O = dUMP + diphosphate + H(+) [RHEA:10248]

Pathway: dUMP biosynthesis (pyrimidine metabolism) in Herbaspirillum seropedicae SmR1.
